Organism: Glycine max
Source: MapMan bin assignment (PLAZA 5.0)

Genes assigned to this bin (2):
- Glyma.02G144100
- LOC100777780 (pentatricopeptide repeat-containing protein At3g63370, chloroplastic)

MapMan bin: RNA processing > organelle machinery > RNA modification > C-to-U RNA editing > PPR-type RNA editing factor activities > RNA editing factor (OTP86)
Identifier: 16.11.3.3.4.51
Parent bin: RNA processing > organelle machinery > RNA modification > C-to-U RNA editing > PPR-type RNA editing factor activities
